Organism: Mesobacillus campisalis. Proteins placed by automatic annotation (unreviewed entries).

Member: galactokinase (EC 2.7.1.6). Genes: galK (WQ57_06790, A0A0M2SXB4)
  alpha-D-galactose + ATP = alpha-D-galactose 1-phosphate + ADP + H(+) [RHEA:13553]
Member: UDP-glucose--hexose-1-phosphate uridylyltransferase (EC 2.7.7.12). Genes: galT (WQ57_06780, A0A0M2SX00)
  alpha-D-galactose 1-phosphate + UDP-alpha-D-glucose = alpha-D-glucose 1-phosphate + UDP-alpha-D-galactose [RHEA:13989]
Member: UDP-glucose 4-epimerase (EC 5.1.3.2). Genes: WQ57_06785 (A0A0M2SVU8), WQ57_07385 (A0A0M2T1U7), WQ57_00880 (A0A0M2T3N8)
  UDP-alpha-D-glucose = UDP-alpha-D-galactose [RHEA:22168]

Pathway: galactose metabolism (carbohydrate metabolism) in Mesobacillus campisalis.
